Organism: Galdieria sulphuraria
Source: MapMan bin assignment (Mercator4 X4, Ensembl Plants 39)

Uroporphyrinogen III methyltransferase (1):
Gasu_63450

Sirohydrochlorin ferrochelatase (1):
Gasu_52630

MapMan bin: Coenzyme metabolism > tetrapyrrol biosynthesis > siroheme synthesis
Identifier: 7.12.3
Parent bin: Coenzyme metabolism > tetrapyrrol biosynthesis
Child terms with annotated genes: Coenzyme metabolism > tetrapyrrol biosynthesis > siroheme synthesis > uroporphyrinogen III methyltransferase (1); Coenzyme metabolism > tetrapyrrol biosynthesis > siroheme synthesis > sirohydrochlorin ferrochelatase (1)
